MapMan bin: Cellular respiration > oxidative phosphorylation > ATP synthase complex > membrane MF0 subcomplex > subunit b
Species: Magnolia biondii
Database: MapMan bin assignment (PLAZA 5.0)
Identifier: 2.4.6.1.2
Parent bin: Cellular respiration > oxidative phosphorylation > ATP synthase complex > membrane MF0 subcomplex

Genes assigned to this bin (1):
- MBI05_g05359_MAGBIO
